Gut microbiome atlas model msp_0773: Glycine, serine and threonine metabolism
Organism: unclassified Clostridiales Family XIII. Incertae Sedis (metagenomic species pangenome msp_0773)
22 reactions.
The model file names no subsystems; reactions are grouped by the subsystem or pathway that their identifiers have in BiGG, VMH, KEGG or MetaCyc, so a group may be only a fragment of its pathway.

- D-Serine -> NH3 + Pyruvate in the cytosol. D-serine ammonia-lyase (EC 4.3.1.18), no gene assigned.
- Pyruvate + L-Serine <-> L-Alanine + Hydroxypyruvate in the cytosol. L-Serine:pyruvate aminotransferase (EC 2.6.1.51), no gene assigned.
- Glyoxalate + L-Serine <-> Glycine + Hydroxypyruvate in the cytosol. L-Serine:glyoxylate aminotransferase (EC 2.6.1.45), no gene assigned.
- 2-Oxoglutarate + Glycine <-> L-Glutamate + Glyoxalate in the cytosol. Glycine:2-oxoglutarate aminotransferase (EC 2.6.1.4), no gene assigned.
- 2-Oxoglutarate + phosphoserine <-> L-Glutamate + 3-Phosphonooxypyruvate in the cytosol. 3-Phosphoserine:2-oxoglutarate aminotransferase (EC 2.6.1.52), no gene assigned.
- L-Glutamate + L-Aspartate4-semialdehyde <-> 2-Oxoglutarate + L-2,4-Diaminobutyrate in the cytosol. L-2,4-diaminobutyrate:2-oxoglutarate 4-aminotransferase (EC 2.6.1.76), no gene assigned.
- H+ + L-2,4-Diaminobutyrate -> CO2 + 1,3-Propanediamine in the cytosol. L-2,4-diaminobutanoate carboxy-lyase (EC 4.1.1.86), no gene assigned.
- NADH + H+ + 3-Phosphonooxypyruvate -> NAD + 3-Phosphoglycerate in the cytosol. 3-Phospho-D-glycerate:NAD+ 2-oxidoreductase (EC 1.1.1.95), no gene assigned.
- Glycine + Acetaldehyde -> L-Threonine in the cytosol. L-Threonine acetaldehyde-lyase (EC 4.1.2.5), no gene assigned.
- L-Threonine -> NH3 + 2-Oxobutyrate in the cytosol. L-threonine ammonia-lyase (EC 4.3.1.19), no gene assigned.
- H2O + Cystathionine <-> NH3 + L-Cysteine + 2-Oxobutyrate in the cytosol. L-Cystathionine Lysteine-lyase (deaminating) (EC 4.4.1.1), no gene assigned.
- H2O + Glycine + 5-10-Methylenetetrahydrofolate <-> L-Serine + Tetrahydrofolate in the cytosol. 5,10-Methylenetetrahydrofolate:glycine hydroxymethyltransferase (EC 2.1.2.1), no gene assigned.
- L-Serine -> NH3 + Pyruvate in the cytosol. L-serine ammonia-lyase (EC 4.2.1.13, 4.3.1.15, 4.3.1.17, 4.3.1.19), no gene assigned.
- L-Serine + Indoleglycerol phosphate -> H2O + L-Tryptophan + Glyceraldehyde3-phosphate in the cytosol. L-Serine hydro-lyase (adding indoleglycerol-phosphate) (EC 4.2.1.20), no gene assigned.
- L-Serine + CDP-diacylglycerol -> CMP + H+ + ps_BS in the cytosol. CDPdiacylglycerol:L-serine 3-O-phosphatidyltransferase (EC 2.7.8.8), no gene assigned.
- ATP + L-Aspartate + H+ <-> ADP + 4-Phospho-L-aspartate in the cytosol. ATP:L-aspartate 4-phosphotransferase (EC 2.7.2.4), no gene assigned.
- NADP + Phosphate + L-Aspartate4-semialdehyde <-> NADPH + 4-Phospho-L-aspartate in the cytosol. L-Aspartate-4-semialdehyde:NADP+ oxidoreductase (phosphorylating) (EC 1.2.1.11), no gene assigned.
- H2O + phosphoserine -> Phosphate + L-Serine + H+ in the cytosol. L-O-Phosphoserine phosphohydrolase (EC 3.1.3.3), no gene assigned.
- H2O + O2 + Sarcosine -> H2O2 + Glycine + Formaldehyde in the cytosol. Sarcosine:oxygen oxidoreductase (demethylating) (EC 1.5.3.1), no gene assigned.
- ATP + L-Homoserine -> ADP + O-Phospho-L-homoserine in the cytosol. ATP:L-homoserine O-phosphotransferase (EC 2.7.1.39), no gene assigned.
- H2O + O-Phospho-L-homoserine -> Phosphate + H+ + L-Threonine in the cytosol. O-Phospho-L-homoserine phospho-lyase (adding water) (EC 4.2.3.1, 4.2.99.2), no gene assigned.
- L-Allothreonine -> Glycine + Acetaldehyde in the cytosol. L-Allothreonine acetaldehyde-lyase (EC 4.1.2.5), no gene assigned.